D-Amino acid metabolism - Pseudoalteromonas phenolica
KEGG pathway pphe00470
Organism: Pseudoalteromonas phenolica (Prokaryotes > Bacteria > other Gammaproteobacteria > Pseudoalteromonas)
The steps and any description are KEGG's general ones. This genome's genes are matched to them by orthology.
Class: Metabolism > Metabolism of other amino acids

[Hydroxyproline degradation, trans-4-hydroxy-L-proline => 2-oxoglutarate (module M00948, complete in this genome)]
1. Hydroxyproline <=> cis-4-Hydroxy-D-proline (R03296, EC 5.1.1.8). Catalysed by 4-hydroxyproline epimerase: PP2015_1749.
2. cis-4-Hydroxy-D-proline => 1-Pyrroline-4-hydroxy-2-carboxylate. cis-4-Hydroxy-D-proline + Acceptor <=> 1-Pyrroline-4-hydroxy-2-carboxylate + Reduced acceptor (R11428, EC 1.5.99.-). Catalysed by D-hydroxyproline dehydrogenase: PP2015_1751.
3. 1-Pyrroline-4-hydroxy-2-carboxylate => 2,5-Dioxopentanoate. 1-Pyrroline-4-hydroxy-2-carboxylate + H2O <=> 2,5-Dioxopentanoate + Ammonia (R02280, EC 3.5.4.22). Catalysed by 1-pyrroline-4-hydroxy-2-carboxylate deaminase: PP2015_1583.
4. 2,5-Dioxopentanoate => 2-Oxoglutarate. 2,5-Dioxopentanoate + NADP+ + H2O <=> 2-Oxoglutarate + NADPH + H+ (R00264, EC 1.2.1.26). Catalysed by 2,5-dioxopentanoate dehydrogenase: PP2015_1748.

[Further reactions]
* L-Arginine <=> D-Arginine (R00567, EC 5.1.1.10). Catalysed by amino-acid racemase: PP2015_3575.
* L-Alanine <=> D-Alanine (R00401, EC 5.1.1.1). Catalysed by alanine racemase: PP2015_266.
* D-Alanine => D-Alanyl-D-alanine. ATP + 2 D-Alanine <=> ADP + Orthophosphate + D-Alanyl-D-alanine (R01150, EC 6.3.2.4). Catalysed by D-alanine-D-alanine ligase: PP2015_1131, PP2015_362.
* L-Glutamine <=> D-Glutamine (R00579, EC 5.1.1.10). Catalysed by amino-acid racemase: PP2015_3575.
* D-Glutamine => D-Glutamate. D-Glutamine + H2O <=> D-Glutamate + Ammonia (R01579, EC 3.5.1.2). Catalysed by glutaminase: PP2015_755.
* D-Glutamate => UDP-N-acetylmuramoyl-L-alanyl-D-glutamate. ATP + UDP-N-acetylmuramoyl-L-alanine + D-Glutamate <=> ADP + Orthophosphate + UDP-N-acetylmuramoyl-L-alanyl-D-glutamate (R02783, EC 6.3.2.9). Catalysed by UDP-N-acetylmuramoylalanine--D-glutamate ligase: PP2015_358.
* L-Glutamate <=> D-Glutamate (R00260, EC 5.1.1.3). Catalysed by glutamate racemase: PP2015_3087.
* L-Serine <=> D-Serine (R00589, EC 5.1.1.10). Catalysed by amino-acid racemase: PP2015_3575.
* L-Ornithine <=> D-Ornithine (R00672, EC 5.1.1.10). Catalysed by amino-acid racemase: PP2015_3575.
* L-Cysteine <=> D-Cysteine (R00903, EC 5.1.1.10). Catalysed by amino-acid racemase: PP2015_3575.
* L-Proline <=> D-Proline (R01255, EC 5.1.1.4). Catalysed by proline racemase: PP2015_1729.
* LL-2,6-Diaminoheptanedioate <=> meso-2,6-Diaminoheptanedioate (R02735, EC 5.1.1.7). Catalysed by diaminopimelate epimerase: PP2015_52.
* meso-2,6-Diaminoheptanedioate => L-Lysine. meso-2,6-Diaminoheptanedioate <=> L-Lysine + CO2 (R00451, EC 4.1.1.20). Catalysed by diaminopimelate decarboxylase: PP2015_3140, PP2015_53.
* L-Lysine <=> D-Lysine (R00460, EC 5.1.1.10). Catalysed by amino-acid racemase: PP2015_3575.

[Modules complete in this genome]
* Hydroxyproline degradation, trans-4-hydroxy-L-proline => 2-oxoglutarate (M00948)
